Organism: Flavobacterium caeni. Proteins placed by automatic annotation (unreviewed entries).

Other members. Genes: SAMN02927903_00393 (A0A1G5BJQ7)

Pathway: L-phenylalanine degradation (amino-acid degradation) in Flavobacterium caeni.
